Aromatic Acid Breakdown in Saccharopolyspora jiangxiensis CGMCC 4 3529
Subsystem of EMBL GEMs Saccharopolyspora jiangxiensis CGMCC 4 3529, a genome-scale metabolic model of Saccharopolyspora jiangxiensis CGMCC 4 3529. It holds 3 reactions and 5 genes.
The model file names no subsystems; reactions are grouped by the subsystem or pathway that their identifiers have in BiGG, VMH, KEGG or MetaCyc, so a group may be only a fragment of its pathway.

1. HPA permease (3HOXPACt2pp)
   H+ [periplasm] + 3 Hydroxyphenylacetic acid [periplasm] -> H+ [cytosol] + 3 Hydroxyphenylacetic acid [cytosol]
   Genes: WP_093351126.1 or WP_093356643.1

2. HPA monooxygenase (3HPAOX), EC 1.14.14.9
   H+ + NADH + O2 + 3 Hydroxyphenylacetic acid -> H2O + NAD+ + 3-4-Dihydroxyphenylacetate  (cytosol)
   Genes: WP_093159673.1 and WP_093353008.1

3. Phenylacetic acid transport via outer membrane porin (PACt1)
   Phenylacetic acid [extracellular space] <-> Phenylacetic acid [periplasm]
   Genes: WP_093354949.1